D-ribose degradation in Collinsella aerofaciens ATCC 25986

Class: Carbohydrate metabolism. Proteins placed by automatic annotation (unreviewed entries).

Sub-pathway: D-ribose 5-phosphate from beta-D-ribopyranose
Step 2 of 2: ribokinase (EC 2.7.1.15). Genes: rbsK (GXM19_08450, A0A858B8S2)
  D-ribose + ATP = D-ribose 5-phosphate + ADP + H(+) [RHEA:13697]
